EMBL GEMs Coprobacter secundus 177: Oxidative Phosphorylation
Organism: Coprobacter secundus 177
10 reactions and 12 genes.
The model file names no subsystems; reactions are grouped by the subsystem or pathway that their identifiers have in BiGG, VMH, KEGG or MetaCyc, so a group may be only a fragment of its pathway.

1. Calcium transport via ABC system, EC 3.6.3.8
   ATP [cytosol] + H2O [cytosol] + Calcium [extracellular space] → ADP [cytosol] + Calcium [cytosol] + H+ [cytosol] + Phosphate [cytosol]
   Genes: WP_044229497.1

2. Cytochrome oxidase bd (ubiquinol-8: 2 protons) (periplasm)
   2 H+ [cytosol] + 0.5 O2 [cytosol] + Ubiquinol-8 [cytosol] → H2O [cytosol] + Ubiquinone-8 [cytosol] + 2 H+ [periplasm]
   Genes: WP_021930789.1 and WP_044227377.1

3. NADH dehydrogenase (ubiquinone-8 )
   H+ + NADH + Ubiquinone-8 → NAD+ + Ubiquinol-8  (cytosol)
   Genes: WP_044225791.1 or WP_044230586.1

4. NADPH Quinone Reductase (Ubiquinone-8)
   H+ + NADPH + Ubiquinone-8 → NADP+ + Ubiquinol-8  (cytosol)
   Genes: WP_044230559.1

5. NADPH Quinone Reductase (2-Demethylmenaquinone-8)
   2-Demethylmenaquinone 8 + H+ + NADPH → 2-Demethylmenaquinol 8 + NADP+  (cytosol)
   Genes: WP_044230559.1

6. NAD transhydrogenase, EC 1.6.1.3
   NAD+ + NADPH → NADH + NADP+  (cytosol)
   Genes: WP_044230966.1

7. Pyruvate oxidase
   H2O + Pyruvate + Ubiquinone-8 → Acetate + CO2 + Ubiquinol-8  (cytosol)
   Genes: WP_021931450.1

8. Thioredoxin reductase (NADPH), EC 1.8.1.9
   H+ + NADPH + Oxidized thioredoxin → NADP+ + Reduced thioredoxin  (cytosol)
   Genes: WP_021931154.1 or WP_044230227.1 or WP_044230548.1 or (WP_021931154.1 and WP_044230548.1) or (WP_044230227.1 and WP_044230548.1) or (WP_044230548.1 and WP_044230747.1)

9. Cytochrome oxidase bd (menaquinol-8: 2 protons) (periplasm)
   2 H+ [cytosol] + Menaquinol 8 [cytosol] + 0.5 O2 [cytosol] → H2O [cytosol] + Menaquinone 8 [cytosol] + 2 H+ [periplasm]
   Genes: WP_021930789.1 and WP_044227377.1

10. NADPH Quinone Reductase (Menaquinone-8)
   H+ + Menaquinone 8 + NADPH → Menaquinol 8 + NADP+  (cytosol)
   Genes: WP_044230559.1